AGORA2 Vitreoscilla massiliensis CSUR P2036: ROS detoxification
Organism: Vitreoscilla massiliensis CSUR P2036
3 reactions and 3 genes.

1. Superoxide Dismutase, EC 1.15.1.1
   2 H+ + 2 superoxide => Hydrogen peroxide + O2  (cytosol)
   Genes: BN3003_RS17480

2. hydrogen peroxide reductase (thioredoxin), EC 1.11.1.7
   Hydrogen peroxide + Reduced thioredoxin => 2 H2O + Oxidized thioredoxin  (cytosol)
   Genes: BN3003_RS07245

3. Hydrogen-Peroxide:Hydrogen-Peroxide Oxidoreductase Ec:1.11.1.6
   2 Hydrogen peroxide => 2 H2O + O2  (cytosol)
   Genes: BN3003_RS12890